# Polycyclic aromatic hydrocarbon degradation - Streptomyces marincola
KEGG pathway smao00624
Organism: Streptomyces marincola (Prokaryotes > Bacteria > Actinomycetota > Streptomyces)
The steps and any description are KEGG's general ones. This genome's genes are matched to them by orthology.
Class: Metabolism > Xenobiotics biodegradation and metabolism

Reactions
- Phenanthrene => (+)-cis-3,4-Dihydrophenanthrene-3,4-diol. Phenanthrene + NADH + H+ + Oxygen <=> (+)-cis-3,4-Dihydrophenanthrene-3,4-diol + NAD+ (R05843, EC 1.13.11.-). Catalysed by PAH dioxygenase large subunit: CAG99_20095.
- (+)-cis-3,4-Dihydrophenanthrene-3,4-diol => Phenanthrene-3,4-diol. (+)-cis-3,4-Dihydrophenanthrene-3,4-diol + NAD+ <=> Phenanthrene-3,4-diol + NADH + H+ (R04151, EC 1.3.1.49). Catalysed by cis-3,4-dihydrophenanthrene-3,4-diol dehydrogenase: CAG99_20130.
